Pathway: Penicillin and cephalosporin biosynthesis - Sphingopyxis macrogoltabida 203
KEGG pathway smaz00311
Organism: Sphingopyxis macrogoltabida 203 (Prokaryotes > Bacteria > Alphaproteobacteria > Sphingopyxis)
Projected from a reference pathway through KEGG orthologs, so not all of it need apply to this organism.
Class: Metabolism > Biosynthesis of other secondary metabolites

## Reactions
* Penicillin => 6-Aminopenicillanate. Penicillin + H2O <=> Carboxylate + 6-Aminopenicillanate (R02170, EC 3.5.1.11). Catalysed by penicillin G amidase: LH19_04455.
* Penicillin => Penicilloic acid. Penicillin + H2O <=> Penicilloic acid (R06363, EC 3.5.2.6). Catalysed by beta-lactamase class A: LH19_19450, LH19_10540.
